N(7)-methylguanine-tRNA biosynthesis in Moheibacter lacus

Class: tRNA modification. Proteins placed by automatic annotation (unreviewed entries).

Member: tRNA (guanine(46)-N(7))-methyltransferase (EC 2.1.1.33). Genes: trmB (HU137_04805, A0A838ZIK5)
  guanosine(46) in tRNA + S-adenosyl-L-methionine = N(7)-methylguanosine(46) in tRNA + S-adenosyl-L-homocysteine [RHEA:42708]
